N(7)-methylguanine-tRNA biosynthesis in Cohnella lupini

Class: tRNA modification. Proteins placed by automatic annotation (unreviewed entries).

Member: tRNA (guanine(46)-N(7))-methyltransferase (EC 2.1.1.33). Genes: trmB (DFP95_10334, A0A3D9IPY9)
  guanosine(46) in tRNA + S-adenosyl-L-methionine = N(7)-methylguanosine(46) in tRNA + S-adenosyl-L-homocysteine [RHEA:42708]
